# Cell cycle organisation > germline development

Organism: Ceratophyllum demersum
Source: MapMan bin assignment (PLAZA 5.0)

Cell cycle organisation > germline development > male germ cell division (9):
CDE04G0559, CDE02G1590, CDE02G4230, CDE05G0302, CDE11G0255, CDE07G1689, CDE02G2843, CDE02G3608, CDE04G1335

Cell cycle organisation > germline development > gamete fusion (3):
CDE02G2450, CDE02G3967, CDE08G1275

Cell cycle organisation > germline development > embryogenesis (9):
- CDE03G0379
- CDE04G3315
- CDE06G0483
- CDE06G0993
- CDE06G1275
- CDE06G2565
- CDE07G0160
- CDE07G0231
- CDE11G0133

Identifier: 13.7
Parent bin: Cell cycle organisation
Child terms with annotated genes: Cell cycle organisation > germline development > male germ cell division (9); Cell cycle organisation > germline development > gamete fusion (3); Cell cycle organisation > germline development > embryogenesis (9)
